Pathway: Lysosome - Alkalitalea saponilacus
KEGG pathway asx04142
Organism: Alkalitalea saponilacus (Prokaryotes > Bacteria > Bacteroidota > Alkalitalea)
Genes are placed on KEGG's reference pathway by orthology. The organism may not use every step.
Only part of this genome's gene assignments is listed here.
Class: Cellular Processes > Transport and catabolism

[Genes]
- CDL62_09655: sulfatase [K01136; EC 3.1.6.13]
- CDL62_05760: beta-mannosidase [K01192; EC 3.2.1.25]
- CDL62_09660: sulfatase [K01565; EC 3.10.1.1]
- CDL62_14210: beta-N-acetylhexosaminidase [K12373; EC 3.2.1.52]
